Organism: Quercus lobata
Source: MapMan bin assignment (PLAZA 5.0)

Genes assigned to this bin (1):
- QL10p025368

MapMan bin: RNA processing > organelle machinery > RNA modification > C-to-U RNA editing > PPR-type RNA editing factor activities > RNA editing factor (PDM2)
Identifier: 16.11.3.3.4.60
Parent bin: RNA processing > organelle machinery > RNA modification > C-to-U RNA editing > PPR-type RNA editing factor activities
